Alanine, aspartate and glutamate metabolism - Arsenophonus sp. aPb
KEGG pathway arse00250
Organism: Arsenophonus sp. aPb (Prokaryotes > Bacteria > Enterobacteria > Arsenophonus)
Projected from a reference pathway through KEGG orthologs, so not all of it need apply to this organism.
Only part of this genome's gene assignments is listed here.
Class: Metabolism > Amino acid metabolism

## Reactions
- L-Glutamate <=> Ammonia + 2-Oxoglutarate. L-Glutamate + NADP+ + H2O <=> 2-Oxoglutarate + Ammonia + NADPH + H+ (R00248, EC 1.4.1.4). Catalysed by glutamate dehydrogenase (NADP+): gdhA (QE177_00270).
- L-Glutamate => L-Glutamine. ATP + L-Glutamate + Ammonia <=> ADP + Orthophosphate + L-Glutamine (R00253, EC 6.3.1.2). Catalysed by glutamine synthetase: glnA (QE177_00735).
- L-Glutamine => Ammonia + L-Glutamate. L-Glutamine + H2O <=> L-Glutamate + Ammonia (R00256, EC 3.5.1.2, 6.3.5.5). Catalysed by glutaminase: glsB (QE177_03645); carbamoyl-phosphate synthase large subunit: carB (QE177_11410); carbamoyl-phosphate synthase small subunit: carA (QE177_11415).
- L-Glutamine => Carbamoyl phosphate. 2 ATP + L-Glutamine + HCO3- + H2O <=> 2 ADP + Orthophosphate + L-Glutamate + Carbamoyl phosphate (R00575, EC 6.3.5.5). Catalysed by carbamoyl-phosphate synthase large subunit: carB; carbamoyl-phosphate synthase small subunit: carA.
- L-Glutamine => D-Glucosamine 6-phosphate. L-Glutamine + D-Fructose 6-phosphate <=> L-Glutamate + D-Glucosamine 6-phosphate (R00768, EC 2.6.1.16). Catalysed by glutamine---fructose-6-phosphate transaminase (isomerizing): glmS (QE177_00035).
- L-Glutamine => 5-Phosphoribosylamine. 5-Phosphoribosylamine + Diphosphate + L-Glutamate <=> L-Glutamine + 5-Phospho-alpha-D-ribose 1-diphosphate + H2O (R01072, EC 2.4.2.14). Catalysed by amidophosphoribosyltransferase: purF (QE177_09400).
- L-Aspartate => Oxaloacetate. L-Aspartate + H2O + Oxygen <=> Oxaloacetate + Ammonia + Hydrogen peroxide (R00357, EC 1.4.3.16). Catalysed by L-aspartate oxidase: nadB (QE177_09930).
- L-Aspartate => L-Asparagine. ATP + L-Aspartate + Ammonia <=> AMP + Diphosphate + L-Asparagine (R00483, EC 6.3.1.1). Catalysed by aspartate--ammonia ligase: asnA (QE177_00110).
- L-Asparagine => L-Aspartate. L-Asparagine + H2O <=> L-Aspartate + Ammonia (R00485, EC 3.5.1.1). Catalysed by L-asparaginase: ansB (QE177_03290), ansB (QE177_05215), ansA (QE177_07390).
- L-Aspartate => Fumarate. L-Aspartate <=> Fumarate + Ammonia (R00490, EC 4.3.1.1). Catalysed by aspartate ammonia-lyase: aspA (QE177_12450).
- N6-(1,2-Dicarboxyethyl)-AMP => Fumarate. N6-(1,2-Dicarboxyethyl)-AMP <=> Fumarate + AMP (R01083, EC 4.3.2.2). Catalysed by adenylosuccinate lyase: purB (QE177_08555).
- L-Aspartate => N-Carbamoyl-L-aspartate. Carbamoyl phosphate + L-Aspartate <=> Orthophosphate + N-Carbamoyl-L-aspartate (R01397, EC 2.1.3.2). Catalysed by aspartate carbamoyltransferase catalytic subunit: pyrB (QE177_01480); aspartate carbamoyltransferase regulatory subunit: pyrI (QE177_01475).
